Proline biosynthesis in Belliella baltica DSM 15883

Genome GCF_000265405.1 (Bacteroidota); 3 of 4 orthologous groups present.

- ProB, Glutamate 5-kinase (COG0263; EC 2.7.2.11): BELBA_RS16795 (WP_014773871.1, 360 aa)
- ProA, Gamma-glutamyl phosphate reductase (COG0014; EC 1.2.1.41): BELBA_RS16800 (WP_014773872.1, 412 aa)
- ProC, Pyrroline-5-carboxylate reductase (COG0345; EC 1.5.1.2): BELBA_RS17145 (WP_014773938.1, 267 aa)
Not found in this genome: OCDMu (COG2423)
